One subsystem of EMBL GEMs Myroides guanonis DSM 26542, a genome-scale metabolic model of Myroides guanonis DSM 26542: 22 reactions and 20 genes.
The model file names no subsystems; reactions are grouped by the subsystem or pathway that their identifiers have in BiGG, VMH, KEGG or MetaCyc, so a group may be only a fragment of its pathway.

reaction | equation | compartment | EC | gene rule | PMID
Adenylosuccinate synthase | L-Aspartate + GTP + IMP => N6-(1,2-Dicarboxyethyl)-AMP + GDP + 2 H+ + Phosphate | cytosol | 6.3.4.4 | WP_090679311.1 | -
Adenylsuccinate lyase | N6-(1,2-Dicarboxyethyl)-AMP <=> AMP + Fumarate | cytosol | 4.3.2.2 | WP_090680443.1 | -
Adenylosuccinate lyase | (S)-2-[5-Amino-1-(5-phospho-D-ribosyl)imidazole-4-carboxamido]succinate <=> 5-Amino-1-(5-Phospho-D-ribosyl)imidazole-4-carboxamide + Fumarate | cytosol | 4.3.2.2 | WP_090680443.1 | -
Phosphoribosylaminoimidazolecarboxamide formyltransferase | 10-Formyltetrahydrofolate + 5-Amino-1-(5-Phospho-D-ribosyl)imidazole-4-carboxamide <=> 5-Formamido-1-(5-phospho-D-ribosyl)imidazole-4-carboxamide + 5,6,7,8-Tetrahydrofolate | cytosol | 2.1.2.3 | WP_090678228.1 | -
IMP cyclohydrolase | H2O + IMP <=> 5-Formamido-1-(5-phospho-D-ribosyl)imidazole-4-carboxamide | cytosol | 3.5.4.10 | WP_090678228.1 | -
Phosphoribosylglycinamide formyltransferase | 10-Formyltetrahydrofolate + N1-(5-Phospho-D-ribosyl)glycinamide <=> N2-Formyl-N1-(5-phospho-D-ribosyl)glycinamide + H+ + 5,6,7,8-Tetrahydrofolate | cytosol | 2.1.2.2 | WP_090677960.1 | -
Phosphoribosylformylglycinamidine synthase | ATP + N2-Formyl-N1-(5-phospho-D-ribosyl)glycinamide + L-Glutamine + H2O => ADP + 2-(Formamido)-N1-(5-phospho-D-ribosyl)acetamidine + L-Glutamate + H+ + Phosphate | cytosol | 6.3.5.3 | WP_090679349.1 | -
Phosphoribosylaminoimidazole synthase | ATP + 2-(Formamido)-N1-(5-phospho-D-ribosyl)acetamidine => ADP + 5-amino-1-(5-phospho-D-ribosyl)imidazole + 2 H+ + Phosphate | cytosol | 6.3.3.1 | WP_090678943.1 or WP_090679105.1 | -
Aspartate carbamoyltransferase | L-Aspartate + Carbamoyl phosphate => N-Carbamoyl-L-aspartate + H+ + Phosphate | cytosol | 2.1.3.2 | WP_090678962.1 | -
Dihydroorotase | (S)-Dihydroorotate + H2O <=> N-Carbamoyl-L-aspartate + H+ | cytosol | 3.5.2.3 | WP_090677669.1 or WP_090681225.1 | -
CTP synthase (glutamine) | ATP + L-Glutamine + H2O + UTP => ADP + CTP + L-Glutamate + 2 H+ + Phosphate | cytosol | 6.3.4.2 | WP_090678846.1 | -
Dihydoorotic acid dehydrogenase (quinone8) | (S)-Dihydroorotate + Ubiquinone-8 => Orotate + Ubiquinol-8 | cytosol | - | WP_090677405.1 | -
Orotate phosphoribosyltransferase | Orotidine 5'-phosphate + Diphosphate <=> Orotate + 5-Phospho-alpha-D-ribose 1-diphosphate | cytosol | 2.4.2.10 | WP_090680916.1 | -
Glutamine phosphoribosyldiphosphate amidotransferase | L-Glutamine + H2O + 5-Phospho-alpha-D-ribose 1-diphosphate => L-Glutamate + Diphosphate + 5-Phospho-beta-D-ribosylamine | cytosol | 2.4.2.14 | WP_090677957.1 | -
Phosphoribosylglycinamide synthase | ATP + Glycine + 5-Phospho-beta-D-ribosylamine <=> ADP + N1-(5-Phospho-D-ribosyl)glycinamide + H+ + Phosphate | cytosol | 6.3.4.13 | WP_090679105.1 | -
Dihydroorotic acid (menaquinone-8) | (S)-Dihydroorotate + Menaquinone 8 => Menaquinol 8 + Orotate | cytosol | - | WP_090677405.1 | -
IMP dehydrogenase | H2O + IMP + NAD+ => H+ + NADH + Xanthosine 5'-phosphate | cytosol | 1.1.1.205 | WP_090677694.1 | -
GMP synthase | ATP + Ammonium + Xanthosine 5'-phosphate => AMP + GMP + 2 H+ + Diphosphate | cytosol | 6.3.5.2 | WP_090678843.1 | -
Guanylate kinase  GMPdATP | DATP + GMP <=> DADP + GDP | cytosol | 2.7.4.8 | WP_090677358.1 | -
GMP synthase | ATP + L-Glutamine + H2O + Xanthosine 5'-phosphate => AMP + L-Glutamate + GMP + 2 H+ + Diphosphate | cytosol | 6.3.5.2 | WP_090678843.1 | -
Orotidine-5'-phosphate decarboxylase | H+ + Orotidine 5'-phosphate => CO2 + UMP | cytosol | 4.1.1.23 | WP_090678872.1 | -
Phosphoribosylaminoimidazolesuccinocarboxamide synthase | 5-amino-1-(5-phospho-D-ribosyl)imidazole-4-carboxylate + L-Aspartate + ATP => (S)-2-[5-Amino-1-(5-phospho-D-ribosyl)imidazole-4-carboxamido]succinate + ADP + H+ + Phosphate | cytosol | 6.3.2.6 | WP_090679299.1 or WP_090680773.1 | -

Subsystem: Purine and Pyrimidine Biosynthesis